Valine, leucine and isoleucine biosynthesis - Lelliottia amnigena
KEGG pathway laz00290
Organism: Lelliottia amnigena (Prokaryotes > Bacteria > Enterobacteria > Lelliottia)
The steps and any description are KEGG's general ones. This genome's genes are matched to them by orthology.
Class: Metabolism > Amino acid metabolism

## Valine/isoleucine biosynthesis, pyruvate => valine / 2-oxobutanoate => isoleucine (module M00019, complete in this genome)
1) Pyruvate => (S)-2-Acetolactate. (S)-2-Acetolactate + CO2 <=> 2 Pyruvate (R00226, EC 2.2.1.6). Catalysed by acetolactate synthase I/II/III large subunit: A8A57_00370, A8A57_03595, A8A57_10160, A8A57_17370, A8A57_20900; acetolactate synthase I/III small subunit: A8A57_00375, A8A57_03600; acetolactate synthase II small subunit: A8A57_20895.
2) (S)-2-Acetolactate <=> 3-Hydroxy-3-methyl-2-oxobutanoic acid (R05071, EC 1.1.1.86). Catalysed by ketol-acid reductoisomerase: A8A57_20870.
3) 3-Hydroxy-3-methyl-2-oxobutanoic acid <=> (R)-2,3-Dihydroxy-3-methylbutanoate. (R)-2,3-Dihydroxy-3-methylbutanoate + NADP+ <=> 3-Hydroxy-3-methyl-2-oxobutanoic acid + NADPH + H+ (R04440, EC 1.1.1.86). Catalysed by ketol-acid reductoisomerase: A8A57_20870.
* Alternative to steps 2-3: (S)-2-Acetolactate => (R)-2,3-Dihydroxy-3-methylbutanoate. (R)-2,3-Dihydroxy-3-methylbutanoate + NADP+ <=> (S)-2-Acetolactate + NADPH + H+ (R04439, EC 1.1.1.86). Catalysed by ketol-acid reductoisomerase: A8A57_20870.
4) (R)-2,3-Dihydroxy-3-methylbutanoate => 3-Methyl-2-oxobutanoic acid. (R)-2,3-Dihydroxy-3-methylbutanoate <=> 3-Methyl-2-oxobutanoic acid + H2O (R04441, EC 4.2.1.9). Catalysed by dihydroxy-acid dehydratase: A8A57_20885.
5) 3-Methyl-2-oxobutanoic acid => L-Valine. L-Valine + 2-Oxoglutarate <=> 3-Methyl-2-oxobutanoic acid + L-Glutamate (R01214, EC 2.6.1.42). Catalysed by branched-chain amino acid aminotransferase: A8A57_20890.
6) New starting compound: 2-Oxobutanoate => (S)-2-Aceto-2-hydroxybutanoate. Pyruvate + 2-Oxobutanoate <=> (S)-2-Aceto-2-hydroxybutanoate + CO2 (R08648, EC 2.2.1.6). Catalysed by acetolactate synthase I/II/III large subunit: A8A57_00370, A8A57_03595, A8A57_10160, A8A57_17370, A8A57_20900; acetolactate synthase I/III small subunit: A8A57_00375, A8A57_03600; acetolactate synthase II small subunit: A8A57_20895.
7) (S)-2-Aceto-2-hydroxybutanoate <=> (R)-3-Hydroxy-3-methyl-2-oxopentanoate (R05069, EC 1.1.1.86). Catalysed by ketol-acid reductoisomerase: A8A57_20870.
8) (R)-3-Hydroxy-3-methyl-2-oxopentanoate <=> (R)-2,3-Dihydroxy-3-methylpentanoate. (R)-2,3-Dihydroxy-3-methylpentanoate + NADP+ <=> (R)-3-Hydroxy-3-methyl-2-oxopentanoate + NADPH + H+ (R05068, EC 1.1.1.86). Catalysed by ketol-acid reductoisomerase: A8A57_20870.
9) (R)-2,3-Dihydroxy-3-methylpentanoate => (S)-3-Methyl-2-oxopentanoic acid. (R)-2,3-Dihydroxy-3-methylpentanoate <=> (S)-3-Methyl-2-oxopentanoic acid + H2O (R05070, EC 4.2.1.9). Catalysed by dihydroxy-acid dehydratase: A8A57_20885.
10) (S)-3-Methyl-2-oxopentanoic acid => L-Isoleucine. L-Isoleucine + 2-Oxoglutarate <=> (S)-3-Methyl-2-oxopentanoic acid + L-Glutamate (R02199, EC 2.6.1.42). Catalysed by branched-chain amino acid aminotransferase: A8A57_20890.

## Leucine biosynthesis, 2-oxoisovalerate => 2-oxoisocaproate (module M00432, complete in this genome)
1) 3-Methyl-2-oxobutanoic acid + Acetyl-CoA => alpha-Isopropylmalate. alpha-Isopropylmalate + CoA <=> Acetyl-CoA + 3-Methyl-2-oxobutanoic acid + H2O (R01213, EC 2.3.3.13). Catalysed by 2-isopropylmalate synthase: A8A57_03585, A8A57_16345.
2) alpha-Isopropylmalate <=> (2R,3S)-3-Isopropylmalate. alpha-Isopropylmalate <=> 2-Isopropylmaleate + H2O (R03968, EC 4.2.1.33). Catalysed by 3-isopropylmalate/(R)-2-methylmalate dehydratase large subunit: A8A57_03575; 3-isopropylmalate/(R)-2-methylmalate dehydratase small subunit: A8A57_03570. Then: (2R,3S)-3-Isopropylmalate <=> 2-Isopropylmaleate + H2O (R04001, EC 4.2.1.33). Catalysed by 3-isopropylmalate/(R)-2-methylmalate dehydratase large subunit: A8A57_03575; 3-isopropylmalate/(R)-2-methylmalate dehydratase small subunit: A8A57_03570.
3) (2R,3S)-3-Isopropylmalate => 4-Methyl-2-oxopentanoate. (2R,3S)-3-Isopropylmalate + NAD+ <=> (2S)-2-Isopropyl-3-oxosuccinate + NADH + H+ (R04426, EC 1.1.1.85). Catalysed by 3-isopropylmalate dehydrogenase: A8A57_03580, A8A57_10900. Then: 4-Methyl-2-oxopentanoate + CO2 <=> (2S)-2-Isopropyl-3-oxosuccinate (R01652). Non-enzymatic.

## Isoleucine biosynthesis, pyruvate => 2-oxobutanoate (module M00535, partly present)
1) Pyruvate => (R)-2-Methylmalate. Reaction R07399. No gene is listed for this step.
2) (R)-2-Methylmalate => 2-Methylmaleate. (R)-2-Methylmalate <=> 2-Methylmaleate + H2O (R03896, EC 4.2.1.35). Catalysed by 3-isopropylmalate/(R)-2-methylmalate dehydratase large subunit: A8A57_03575; 3-isopropylmalate/(R)-2-methylmalate dehydratase small subunit: A8A57_03570.
3) 2-Methylmaleate => D-erythro-3-Methylmalate. 2-Methylmaleate + H2O <=> D-erythro-3-Methylmalate (R03898, EC 4.2.1.35). Catalysed by 3-isopropylmalate/(R)-2-methylmalate dehydratase large subunit: A8A57_03575; 3-isopropylmalate/(R)-2-methylmalate dehydratase small subunit: A8A57_03570.
4) D-erythro-3-Methylmalate => 2-Oxobutanoate. 2-Oxobutanoate + CO2 + NADH + H+ <=> D-erythro-3-Methylmalate + NAD+ (R00994, EC 1.1.1.85). Catalysed by 3-isopropylmalate dehydrogenase: A8A57_03580, A8A57_10900.

## Further reactions
* L-Threonine => 2-Oxobutanoate. L-Threonine <=> 2-Oxobutanoate + Ammonia (R00996, EC 4.3.1.19). Catalysed by threonine dehydratase: A8A57_18465, A8A57_20880.
* 3-Methyl-2-oxobutanoic acid <=> L-Valine. L-Valine + Pyruvate <=> 3-Methyl-2-oxobutanoic acid + L-Alanine (R01215, EC 2.6.1.66). Catalysed by valine--pyruvate aminotransferase: A8A57_00945; alanine-synthesizing transaminase: A8A57_14740.
* L-Leucine <=> 4-Methyl-2-oxopentanoate. L-Leucine + 2-Oxoglutarate <=> 4-Methyl-2-oxopentanoate + L-Glutamate (R01090, EC 2.6.1.42). Catalysed by branched-chain amino acid aminotransferase: A8A57_20890.

## Modules complete in this genome
* Valine/isoleucine biosynthesis, pyruvate => valine / 2-oxobutanoate => isoleucine (M00019)
* Isoleucine biosynthesis, threonine => 2-oxobutanoate => isoleucine (M00570)
* Leucine biosynthesis, 2-oxoisovalerate => 2-oxoisocaproate (M00432)
